Pathway: Drug metabolism - other enzymes - Bos javanicus (banteng)
KEGG pathway bjv00983
Organism: Bos javanicus (banteng) (Eukaryotes > Animals > Mammals > Artiodactyla)
Derived from the reference map by orthology, which does not show that the pathway is active here.
Only part of this genome's gene assignments is listed here.
Class: Metabolism > Xenobiotics biodegradation and metabolism

## Reactions
- 5'-Deoxy-5-fluorocytidine => Doxifluridine (JP19/INN). 5'-Deoxy-5-fluorocytidine + H2O <=> 5'-Deoxy-5-fluorouridine + Ammonia (R08221, EC 3.5.4.5). Catalysed by cytidine deaminase: CDA (133234147).
- Fluorouracil (JP19/USP/INN) => 5,6-Dihydro-5-fluorouracil. 5-FU + NADPH + H+ <=> 5,6-Dihydro-5-fluorouracil + NADP+ (R08226, EC 1.3.1.2). Catalysed by dihydropyrimidine dehydrogenase (NADP+): DPYD (133244243).
- alpha-Fluoro-beta-ureidopropionic acid => alpha-Fluoro-beta-alanine. alpha-Fluoro-beta-ureidopropionic acid + H2O <=> alpha-Fluoro-beta-alanine + CO2 + Ammonia (R08228, EC 3.5.1.6). Catalysed by beta-ureidopropionase: UPB1 (133229163).
- Fluorouracil (JP19/USP/INN) <=> 5-Fluorouridine. 5-FU + alpha-D-Ribose 1-phosphate <=> 5-Fluorouridine + Orthophosphate (R08229, EC 2.4.2.3). Catalysed by uridine phosphorylase: UPP1 (133245798), UPP2 (133259656).
- 5-Fluorouridine => 5-Fluorouridine monophosphate. 5-Fluorouridine + ATP <=> 5-Fluorouridine monophosphate + ADP (R08232, EC 2.7.1.48). Catalysed by uridine kinase: UCK2 (133237538), UCK1 (133257667), UCKL1 (133259390).
- 5-Fluorouridine monophosphate => 5-Fluorouridine diphosphate. ATP + 5-Fluorouridine monophosphate <=> ADP + 5-Fluorouridine diphosphate (R11891, EC 2.7.4.14). Catalysed by UMP-CMP kinase: CMPK1 (133244631).
- 5-Fluorouridine diphosphate => 5-Fluorodeoxyuridine diphosphate. 5-Fluorodeoxyuridine diphosphate + Thioredoxin disulfide + H2O <=> 5-Fluorouridine diphosphate + Thioredoxin (R11893, EC 1.17.4.1). Catalysed by ribonucleoside-diphosphate reductase subunit M1: RRM1 (133226782); ribonucleoside-diphosphate reductase subunit M2: RRM2 (133257452), RRM2B (133260658).
- 5-Fluorodeoxyuridine diphosphate => 5-Fluorodeoxyuridine triphosphate. ATP + 5-Fluorodeoxyuridine diphosphate <=> ADP + 5-Fluorodeoxyuridine triphosphate (R11895, EC 2.7.4.6). Catalysed by nucleoside-diphosphate kinase: NME7 (133227711), NME2 (133232206), NME1 (133232207), NME6 (133235430), NME4 (133238027), NME3 (133238091).
- 5-Fluorodeoxyuridine monophosphate => 5-Fluorodeoxyuridine diphosphate. ATP + 5-Fluorodeoxyuridine monophosphate <=> ADP + 5-Fluorodeoxyuridine diphosphate (R11892, EC 2.7.4.14). Catalysed by UMP-CMP kinase: CMPK1.
- 5-Fluorouridine diphosphate => 5-Fluorouridine triphosphate. ATP + 5-Fluorouridine diphosphate <=> ADP + 5-Fluorouridine triphosphate (R11894, EC 2.7.4.6). Catalysed by nucleoside-diphosphate kinase: NME7, NME2, NME1, NME6, NME4, NME3.
- Floxuridine (USP/INN) => 5-Fluorodeoxyuridine monophosphate. 5-Fluorodeoxyuridine + ATP <=> 5-Fluorodeoxyuridine monophosphate + ADP (R08233, EC 2.7.1.21). Catalysed by thymidine kinase: TK1 (133232812).
- Fluorouracil (JP19/USP/INN) => 5-Fluorouridine monophosphate. 5-FU + 5-Phospho-alpha-D-ribose 1-diphosphate <=> 5-Fluorouridine monophosphate + Diphosphate (R08231, EC 2.4.2.10). Catalysed by uridine monophosphate synthetase: UMPS (133243949).
- Mercaptopurine (INN) => 6-Thiourate. 6-Mercaptopurine + 2 H2O + 2 Oxygen <=> 6-Thiourate + 2 Hydrogen peroxide (R08235, EC 1.17.3.2). Catalysed by xanthine dehydrogenase/oxidase: XDH (133256862).
- Mercaptopurine (INN) => 6-Methylmercaptopurine. 6-Mercaptopurine + S-Adenosyl-L-methionine <=> 6-Methylmercaptopurine + S-Adenosyl-L-homocysteine (R08236, EC 2.1.1.67). Catalysed by thiopurine S-methyltransferase: TPMT (133236645).
- 6-Thioinosine-5'-monophosphate => 6-Methylthiopurine 5'-monophosphate ribonucleotide. 6-Thioinosine-5'-monophosphate + S-Adenosyl-L-methionine <=> 6-Methylthiopurine 5'-monophosphate ribonucleotide + S-Adenosyl-L-homocysteine (R08239, EC 2.1.1.67). Catalysed by thiopurine S-methyltransferase: TPMT.
- 6-Thioxanthine 5'-monophosphate => 6-Thioguanosine monophosphate. 6-Thioxanthine 5'-monophosphate + ATP + L-Glutamine + H2O <=> 6-Thioguanosine monophosphate + AMP + Diphosphate + L-Glutamate (R08244, EC 6.3.5.2). Catalysed by GMP synthase (glutamine-hydrolysing): GMPS (133248095).
- 6-Thioguanosine monophosphate => 6-Methylthioguanosine monophosphate. 6-Thioguanosine monophosphate + S-Adenosyl-L-methionine <=> 6-Methylthioguanosine monophosphate + S-Adenosyl-L-homocysteine (R08246, EC 2.1.1.67). Catalysed by thiopurine S-methyltransferase: TPMT.
- Isoniazid (JP19/USP/INN) => N-Acetylisoniazid. Acetyl-CoA + Isoniazid <=> CoA + N-Acetylisoniazid (R08248, EC 2.3.1.5). Catalysed by arylamine N-acetyltransferase: 133240076.
- Acetylhydrazine => N,N'-Diacetylhydrazine. Acetyl-CoA + Acetylhydrazine <=> CoA + N,N'-Diacetylhydrazine (R08250, EC 2.3.1.5). Catalysed by arylamine N-acetyltransferase: 133240076.
- Hydrazine => Acetylhydrazine. Acetyl-CoA + Hydrazine <=> CoA + Acetylhydrazine (R11902, EC 2.3.1.5). Catalysed by arylamine N-acetyltransferase: 133240076.
- Acetylhydrazine => Hepatotoxins. Acetylhydrazine + NADPH + H+ + Oxygen <=> Hepatotoxins + NADP+ + H2O (R11904, EC 1.14.14.-). Catalysed by cytochrome P450 family 2 subfamily E1: 133239610.
- Hepatotoxins => R-S-Glutathione. Hepatotoxins + Glutathione <=> R-S-Glutathione (R11905, EC 2.5.1.18). Catalysed by glutathione S-transferase P: GSTP1 (133241544), 133241545.
- SN-38 => SN38 glucuronide. SN-38 + UDP-glucuronate <=> SN38 glucuronide + UDP (R08259, EC 2.4.1.17). Catalysed by glucuronosyltransferase: 133249635.
- SN38 glucuronide => SN-38. SN38 glucuronide + H2O <=> SN-38 + D-Glucuronate (R08260, EC 3.2.1.31). Catalysed by beta-glucuronidase: GUSB (133238557).
